Pseudomonas citronellolis G5.41a
================================

Carbohydrate-active enzymes of this genome, by CAZy family (locus or protein name [GenBank protein]).
Taxonomy ID: 53408
Lineage: cellular organisms; Bacteria; Pseudomonadati; Pseudomonadota; Gammaproteobacteria; Pseudomonadales; Pseudomonadaceae; Pseudomonas; Pseudomonas aeruginosa group
Glycoside Hydrolases (GH) in 33 proteins; GlycosylTransferases (GT) in 37 proteins; Polysaccharide Lyases (PL) in 4 proteins; Carbohydrate Esterases (CE) in 3 proteins; Carbohydrate-Binding Modules (CBM) in 8 proteins

GH3 (2): VK748_00240 (NagZ) [WRT82900.1]; VK748_01755 (BglX) [WRT83184.1]
GH13 (3): VK748_27435 (TreY) [WRT82133.1]; VK748_27490 [WRT82144.1]; VK748_27485 (TreS) [WRT82143.1]
GH15 (1): VK748_26125 [WRT81889.1]
GH17 (1): VK748_18640 [WRT85977.1]
GH17+GT2 (1): VK748_17920 [WRT80341.1]
GH19 (2): VK748_07030 [WRT84159.1]; VK748_03240 [WRT83454.1]
GH23 (5): VK748_00320 [WRT82916.1]; VK748_31060 [WRT82810.1]; VK748_23405 [WRT81366.1]; VK748_17065 (MltF) [WRT80174.1]; VK748_28995 [WRT86036.1]
GH23+CBM50+CBM50+CBM50 (1): VK748_29705 [WRT82559.1]
GH24 (1): VK748_00540 [WRT82959.1]
GH50 (1): VK748_03020 [WRT83411.1]
GH73 (1): VK748_01975 (FlgJ) [WRT83223.1]
GH77 (1): VK748_27430 (MalQ) [WRT82132.1]
GH103 (4): VK748_06170 (MltB) [WRT84003.1]; VK748_06110 [WRT83992.1]; VK748_20535 [WRT80837.1]; VK748_04645 (MltB) [WRT83719.1]
GH104 (1): VK748_30595 [WRT82723.1]
GH186 (1): VK748_12445 [WRT85195.1]
GHnc (3): VK748_23295 [WRT81345.1]; VK748_00025 (MltG) [WRT82858.1]; VK748_06165 [WRT84002.1]
GT2 (9): VK748_12830 [WRT85271.1]; VK748_16500 (Alg8) [WRT80068.1]; VK748_00755 (PgaC) [WRT83001.1]; VK748_05080 (ArnC) [WRT83802.1]; VK748_12005 [WRT85113.1]; VK748_11970 [WRT85106.1]; VK748_27640 [WRT82172.1]; VK748_08045 [WRT84356.1]; VK748_12450 (MdoH) [WRT85196.1]
GT2+GT2 (1): VK748_01925 [WRT83213.1]
GT4 (10): VK748_09465 [WRT84628.1]; VK748_18885 [WRT80523.1]; VK748_16220 [WRT80015.1]; VK748_12820 [WRT85269.1]; VK748_09470 [WRT84629.1]; VK748_09520 [WRT84639.1]; VK748_17830 [WRT80323.1]; VK748_09510 [WRT84637.1]; VK748_09515 [WRT84638.1]; VK748_12790 [WRT85263.1]
GT5 (1): VK748_27420 (GlgA) [WRT82130.1]
GT9 (2): VK748_12785 (WaaC) [WRT85262.1]; VK748_12780 (WaaF) [WRT85261.1]
GT19 (1): VK748_18035 (LpxB) [WRT80364.1]
GT20 (1): VK748_26120 (OtsA) [WRT81888.1]
GT28 (1): VK748_04470 (MurG) [WRT83687.1]
GT30 (1): VK748_12900 (WaaA) [WRT85284.1]
GT35 (1): VK748_27515 [WRT82149.1]
GT51 (3): VK748_12625 [WRT85231.1]; VK748_08080 (MtgA) [WRT84362.1]; VK748_14970 (MrcB) [WRT85672.1]
GT83 (1): VK748_05095 (ArnT) [WRT83804.1]
GT104 (1): VK748_30990 (EarP) [WRT82798.1]
GT119 (2): VK748_06175 (RodA) [WRT85900.1]; VK748_04475 (FtsW) [WRT83688.1]
GTnc (1): VK748_12825 [WRT85270.1]
PL5 (1): VK748_16470 [WRT85961.1]
PL7 (3): VK748_04040 [WRT83604.1]; VK748_21600 [WRT81019.1]; VK748_20530 [WRT80836.1]
CE4 (1): VK748_21385 (PuuE) [WRT80978.1]
CE4+GH153 (1): VK748_00760 (PgaB) [WRT83002.1]
CE11 (1): VK748_04440 (LpxC) [WRT83681.1]
CBM48+GH13 (3): VK748_27480 (GlgB) [WRT82142.1]; VK748_27425 (TreZ) [WRT82131.1]; VK748_27445 (GlgX) [WRT82135.1]
CBM50 (4): VK748_13075 (AmiB) [WRT85318.1]; VK748_10160 [WRT84763.1]; VK748_18135 [WRT85975.1]; VK748_08210 (LysM) [WRT84388.1]